IMP biosynthesis via salvage pathway in Colletotrichum orbiculare MAFF 240422

Class: Purine metabolism. Proteins placed by automatic annotation (unreviewed entries).

Other members. Genes: ada1 (Cob_v007369, A0A484FPA2)
